A KEGG organism pathway
Organism: Fervidobacterium thailandense (Prokaryotes > Bacteria > Thermotogota > Fervidobacterium)
The steps and any description are KEGG's general ones. This genome's genes are matched to them by orthology.
Only part of this genome's gene assignments is listed here.

Reactions
* L-Methionine => S-Adenosyl-L-methionine. Orthophosphate + Diphosphate + S-Adenosyl-L-methionine <=> ATP + L-Methionine + H2O (R00177, EC 2.5.1.6). Catalysed by S-adenosylmethionine synthetase: metK (U0O82_04720).

The pathway described above: Biosynthesis of various plant secondary metabolites - Fervidobacterium thailandense
KEGG pathway fthl00999
Class: Metabolism > Biosynthesis of other secondary metabolites
